Organism: Granulibacter bethesdensis CGDNIH1. Proteins placed by automatic annotation (unreviewed entries).

Sub-pathway: (S)-malate from isocitrate
Step 2 of 2: malate synthase (EC 2.3.3.9). Genes: glcB (GbCGDNIH1_2371, Q0BPI3)
  glyoxylate + acetyl-CoA + H2O = (S)-malate + CoA + H(+) [RHEA:18181]

Pathway: glyoxylate cycle (carbohydrate metabolism) in Granulibacter bethesdensis CGDNIH1.
